External stimuli response > light > UV-A/blue light
Tripterygium wilfordii, MapMan bin assignment (PLAZA 5.0)

Identifier: 26.1.2
Parent bin: External stimuli response > light
Child terms with annotated genes: External stimuli response > light > UV-A/blue light > cryptochrome-mediated photoperception (26); External stimuli response > light > UV-A/blue light > phototropin-mediated photoperception (9); External stimuli response > light > UV-A/blue light > zeitlupe-mediated photoperception (7); External stimuli response > light > UV-A/blue light > PLP-mediated photoperception (1)

External stimuli response > light > UV-A/blue light > cryptochrome-mediated photoperception (26):
TWI75G0722 TWI79G0336 TWI79G0915 TWI75G1650 TWI79G0898 TWI56G1122 TWI18G1112 TWI12G0712 TWI81G0093 TWI74G0300 TWI31G0740 TWI34G0460 TWI53G0530 TWI60G0049 TWI75G0295 TWI36G1459 TWI12G0842 TWI31G0165 TWI53G1371 TWI73G0536 TWI75G1851 TWI23G0260 TWI36G0879 TWI39G0303 TWI36G1142
TWI18G0064

External stimuli response > light > UV-A/blue light > phototropin-mediated photoperception (9):
- TWI60G0873
- TWI74G0078
- TWI15G0870
- TWI73G0007
- TWI79G1214
- TWI77G0394
- TWI75G1332
- TWI18G0518
- TWI79G0967

External stimuli response > light > UV-A/blue light > zeitlupe-mediated photoperception (7):
- TWI32G0799
- TWI34G1245
- TWI34G1640
- TWI53G1399
- TWI60G0338
- TWI63G1787
- TWI74G0110

External stimuli response > light > UV-A/blue light > PLP-mediated photoperception (1):
TWI18G0628
